MapMan bin: Protein homeostasis > ubiquitin-proteasome system > ubiquitin-fold protein conjugation > ubiquitin conjugation (ubiquitylation) > ubiquitin-activating E1 protein (UBA)
Species: Glycine max
Database: MapMan bin assignment (PLAZA 5.0)
Identifier: 19.2.2.1.2
Parent bin: Protein homeostasis > ubiquitin-proteasome system > ubiquitin-fold protein conjugation > ubiquitin conjugation (ubiquitylation)

Genes assigned to this bin (4):
LOC100780392 LOC100811391 LOC100817492 LOC100799433
